Organism: Brassica napus
Source: MapMan bin assignment (PLAZA 5.0)

Genes assigned to this bin (2):
- A04p09730
- C04p43230

MapMan bin: Cell cycle organisation > mitosis and meiosis > chromosome segregation > kinetochore proteins > center kinetochore protein (Mis12)
Identifier: 13.3.2.3.3
Parent bin: Cell cycle organisation > mitosis and meiosis > chromosome segregation > kinetochore proteins
